Tricarboxylic acid cycle in Caloramator quimbayensis

Class: Carbohydrate metabolism. Proteins placed by automatic annotation (unreviewed entries).

Other members. Genes: SAMN05443428_10675 (A0A1T4X6X0)
